RNA polymerase in Novisyntrophococcus fermenticellae JN500902

Genome GCF_018866245.1 (Clostridia); 6 of 16 orthologous groups present.

- RpoA, DNA-directed RNA polymerase, alpha subunit/40 kD subunit (COG0202): KNL20_RS13515 (WP_230398253.1, 320 aa)
- RpoB, DNA-directed RNA polymerase, beta subunit/140 kD subunit (COG0085): KNL20_RS14170 (WP_230398378.1, 1280 aa)
- RpoC, DNA-directed RNA polymerase, beta' subunit/160 kD subunit (COG0086): KNL20_RS14165 (WP_230398377.1, 1234 aa)
- RpoD, DNA-directed RNA polymerase, sigma subunit (sigma70/sigma32) (COG0568): KNL20_RS08830 (WP_230400076.1, 355 aa), KNL20_RS09665 (WP_230397556.1, 377 aa), KNL20_RS11810 (WP_230397942.1, 251 aa)
- RpoE, DNA-directed RNA polymerase specialized sigma subunit, sigma24 family (COG1595): KNL20_RS00630 (WP_230398770.1, 165 aa), KNL20_RS05515 (WP_230399619.1, 147 aa), KNL20_RS05915 (WP_230399687.1, 203 aa), KNL20_RS09265 (WP_230397488.1, 167 aa)
- RPC10, DNA-directed RNA polymerase, subunit RPC12/RpoP, contains C4-type Zn-finger (COG1996): KNL20_RS10585 (WP_230397720.1, 363 aa)
Not found in this genome: RpoE (COG3343), RpoEps (COG5503), RpoF (COG1460), RpoN (COG1508), RpoZ (COG1758), FliA (COG1191), RPB5 (COG2012), RPB7 (COG1095), RPB9 (COG1594), RPB11 (COG1761)
